Peroxisome in Schizosaccharomyces pombe
Subsystem of ecModel_batch (Yeast-Species-GEMs, ec_Schizosaccharomyces_pombe_GEM), a genome-scale metabolic model of Schizosaccharomyces pombe. It holds 42 reactions and 8 genes.

1. isocitrate dehydrogenase (NADP+), peroxisomal, EC 1.1.1.42
   isocitrate + NADP(+) -> 2-oxoglutarate + carbon dioxide + NADPH  (peroxisome)
   Genes: IDP3

2. catalase (No1)
   2 hydrogen peroxide [peroxisome] + 2.2222e-09 prot_P55306 [cytoplasm] -> 2 H2O [peroxisome] + oxygen [peroxisome]
   Genes: CTA1

3. mevalonate kinase (atp) (No1)
   (R)-mevalonate + ATP + 1.2684e-05 prot_Q09780 -> (R)-5-phosphomevalonic acid + ADP + H+  (cytoplasm)
   Genes: ERG12

4. mevalonate kinase (ctp) (No1)
   (R)-mevalonate + CTP + 1.2684e-05 prot_Q09780 -> (R)-5-phosphomevalonic acid + CDP + H+  (cytoplasm)
   Genes: ERG12

5. mevalonate kinase (gtp) (No1)
   (R)-mevalonate + GTP + 1.2684e-05 prot_Q09780 -> (R)-5-phosphomevalonic acid + GDP + H+  (cytoplasm)
   Genes: ERG12

6. mevalonate kinase (UTP) (No1)
   (R)-mevalonate + UTP + 1.2684e-05 prot_Q09780 -> (R)-5-phosphomevalonic acid + H+ + UDP  (cytoplasm)
   Genes: ERG12

7. NAD diphosphatase (No1)
   H2O [peroxisome] + NAD [peroxisome] + 0.11111 prot_Q9Y7J0 [cytoplasm] -> AMP [peroxisome] + 2 H+ [peroxisome] + NMN [peroxisome]
   Genes: NPY1

8. isocitrate dehydrogenase (No1)
   isocitrate [mitochondrion] + NADP(+) [mitochondrion] + 4.7646e-06 prot_O14254 [cytoplasm] -> 2-oxoglutarate [mitochondrion] + carbon dioxide [mitochondrion] + NADPH [mitochondrion]
   Genes: IDP1

9. isocitrate dehydrogenase (NADP), EC 1.1.1.42
   isocitrate + NADP(+) -> 2-oxoglutarate + carbon dioxide + NADPH  (cytoplasm)
   Genes: IDP2

10. isocitrate dehydrogenase (NADP) (reversible), EC 1.1.1.42
   2-oxoglutarate + carbon dioxide + NADPH -> isocitrate + NADP(+)  (cytoplasm)
   Genes: IDP2

11. fatty-acid--CoA ligase (arachidate), cell envelope, EC 6.2.1.3
   ATP + coenzyme A + arachidate -> AMP + diphosphate + icosanoyl-CoA  (cell envelope)
   Genes: FAA3

12. fatty-acid--CoA ligase (arachidate), cell envelope (reversible), EC 6.2.1.3
   AMP + diphosphate + icosanoyl-CoA -> ATP + coenzyme A + arachidate  (cell envelope)
   Genes: FAA3

13. fatty-acid--CoA ligase (behenate), cell envelope, EC 6.2.1.3
   ATP + coenzyme A + behenate -> AMP + diphosphate + docosanoyl-CoA  (cell envelope)
   Genes: FAA3

14. fatty-acid--CoA ligase (behenate), cell envelope (reversible), EC 6.2.1.3
   AMP + diphosphate + docosanoyl-CoA -> ATP + coenzyme A + behenate  (cell envelope)
   Genes: FAA3

15. fatty-acid--CoA ligase (lignoceric acid), cell envelope, EC 6.2.1.3
   ATP + coenzyme A + lignoceric acid -> AMP + diphosphate + tetracosanoyl-CoA  (cell envelope)
   Genes: FAA3

16. fatty-acid--CoA ligase (lignoceric acid), cell envelope (reversible), EC 6.2.1.3
   AMP + diphosphate + tetracosanoyl-CoA -> ATP + coenzyme A + lignoceric acid  (cell envelope)
   Genes: FAA3

17. fatty-acid--CoA ligase (cerotic acid), cell envelope, EC 6.2.1.3
   ATP + coenzyme A + cerotic acid -> AMP + diphosphate + hexacosanoyl-CoA  (cell envelope)
   Genes: FAA3

18. fatty-acid--CoA ligase (cerotic acid), cell envelope (reversible), EC 6.2.1.3
   AMP + diphosphate + hexacosanoyl-CoA -> ATP + coenzyme A + cerotic acid  (cell envelope)
   Genes: FAA3

19. fatty-acid--CoA ligase (dodecanoate), ER membrane (No1)
   coenzyme A [endoplasmic reticulum membrane] + ATP [endoplasmic reticulum membrane] + laurate [endoplasmic reticulum membrane] + 0.00023148 prot_O60135 [cytoplasm] -> lauroyl-CoA [endoplasmic reticulum membrane] + AMP [endoplasmic reticulum membrane] + diphosphate [endoplasmic reticulum membrane]
   Genes: FAA1

20. fatty-acid--CoA ligase (dodecanoate), ER membrane (reversible) (No1)
   lauroyl-CoA [endoplasmic reticulum membrane] + AMP [endoplasmic reticulum membrane] + diphosphate [endoplasmic reticulum membrane] + 0.00023148 prot_O60135 [cytoplasm] -> coenzyme A [endoplasmic reticulum membrane] + ATP [endoplasmic reticulum membrane] + laurate [endoplasmic reticulum membrane]
   Genes: FAA1

21. fatty-acid--CoA ligase (tetradecanoate), ER membrane (No1)
   coenzyme A [endoplasmic reticulum membrane] + ATP [endoplasmic reticulum membrane] + myristate [endoplasmic reticulum membrane] + 0.00023148 prot_O60135 [cytoplasm] -> myristoyl-CoA [endoplasmic reticulum membrane] + AMP [endoplasmic reticulum membrane] + diphosphate [endoplasmic reticulum membrane]
   Genes: FAA1

22. fatty-acid--CoA ligase (tetradecanoate), ER membrane (reversible) (No1)
   myristoyl-CoA [endoplasmic reticulum membrane] + AMP [endoplasmic reticulum membrane] + diphosphate [endoplasmic reticulum membrane] + 0.00023148 prot_O60135 [cytoplasm] -> coenzyme A [endoplasmic reticulum membrane] + ATP [endoplasmic reticulum membrane] + myristate [endoplasmic reticulum membrane]
   Genes: FAA1

23. fatty-acid--CoA ligase (hexadecanoate), ER membrane (No1)
   coenzyme A [endoplasmic reticulum membrane] + ATP [endoplasmic reticulum membrane] + palmitate [endoplasmic reticulum membrane] + 0.00023148 prot_O60135 [cytoplasm] -> palmitoyl-CoA [endoplasmic reticulum membrane] + AMP [endoplasmic reticulum membrane] + diphosphate [endoplasmic reticulum membrane]
   Genes: FAA1

24. fatty-acid--CoA ligase (hexadecanoate), ER membrane (reversible) (No1)
   palmitoyl-CoA [endoplasmic reticulum membrane] + AMP [endoplasmic reticulum membrane] + diphosphate [endoplasmic reticulum membrane] + 0.00023148 prot_O60135 [cytoplasm] -> coenzyme A [endoplasmic reticulum membrane] + ATP [endoplasmic reticulum membrane] + palmitate [endoplasmic reticulum membrane]
   Genes: FAA1

25. fatty-acid--CoA ligase (hexadecenoate), ER membrane (No1)
   coenzyme A [endoplasmic reticulum membrane] + ATP [endoplasmic reticulum membrane] + palmitoleate [endoplasmic reticulum membrane] + 0.00023148 prot_O60135 [cytoplasm] -> palmitoleoyl-CoA(4-) [endoplasmic reticulum membrane] + AMP [endoplasmic reticulum membrane] + diphosphate [endoplasmic reticulum membrane]
   Genes: FAA1

26. fatty-acid--CoA ligase (hexadecenoate), ER membrane (reversible) (No1)
   palmitoleoyl-CoA(4-) [endoplasmic reticulum membrane] + AMP [endoplasmic reticulum membrane] + diphosphate [endoplasmic reticulum membrane] + 0.00023148 prot_O60135 [cytoplasm] -> coenzyme A [endoplasmic reticulum membrane] + ATP [endoplasmic reticulum membrane] + palmitoleate [endoplasmic reticulum membrane]
   Genes: FAA1

27. fatty-acid--CoA ligase (octadecanoate), ER membrane (No1)
   coenzyme A [endoplasmic reticulum membrane] + ATP [endoplasmic reticulum membrane] + stearate [endoplasmic reticulum membrane] + 0.00023148 prot_O60135 [cytoplasm] -> stearoyl-CoA [endoplasmic reticulum membrane] + AMP [endoplasmic reticulum membrane] + diphosphate [endoplasmic reticulum membrane]
   Genes: FAA1

28. fatty-acid--CoA ligase (octadecanoate), ER membrane (reversible) (No1)
   stearoyl-CoA [endoplasmic reticulum membrane] + AMP [endoplasmic reticulum membrane] + diphosphate [endoplasmic reticulum membrane] + 0.00023148 prot_O60135 [cytoplasm] -> coenzyme A [endoplasmic reticulum membrane] + ATP [endoplasmic reticulum membrane] + stearate [endoplasmic reticulum membrane]
   Genes: FAA1

29. fatty-acid--CoA ligase (octadecenoate), ER membrane (No1)
   coenzyme A [endoplasmic reticulum membrane] + ATP [endoplasmic reticulum membrane] + oleate [endoplasmic reticulum membrane] + 0.00023148 prot_O60135 [cytoplasm] -> oleoyl-CoA [endoplasmic reticulum membrane] + AMP [endoplasmic reticulum membrane] + diphosphate [endoplasmic reticulum membrane]
   Genes: FAA1

30. fatty-acid--CoA ligase (octadecenoate), ER membrane (reversible) (No1)
   oleoyl-CoA [endoplasmic reticulum membrane] + AMP [endoplasmic reticulum membrane] + diphosphate [endoplasmic reticulum membrane] + 0.00023148 prot_O60135 [cytoplasm] -> coenzyme A [endoplasmic reticulum membrane] + ATP [endoplasmic reticulum membrane] + oleate [endoplasmic reticulum membrane]
   Genes: FAA1

31. fatty-acid--CoA ligase (dodecanoate), lipid particle (No1)
   coenzyme A [lipid particle] + ATP [lipid particle] + laurate [lipid particle] + 0.00023148 prot_O60135 [cytoplasm] -> diphosphate [lipid particle] + AMP [lipid particle] + lauroyl-CoA [lipid particle]
   Genes: FAA1

32. fatty-acid--CoA ligase (dodecanoate), lipid particle (reversible) (No1)
   diphosphate [lipid particle] + AMP [lipid particle] + lauroyl-CoA [lipid particle] + 0.00023148 prot_O60135 [cytoplasm] -> coenzyme A [lipid particle] + ATP [lipid particle] + laurate [lipid particle]
   Genes: FAA1

33. fatty-acid--CoA ligase (tetradecanoate), lipid particle (No1)
   coenzyme A [lipid particle] + ATP [lipid particle] + myristate [lipid particle] + 0.00023148 prot_O60135 [cytoplasm] -> diphosphate [lipid particle] + AMP [lipid particle] + myristoyl-CoA [lipid particle]
   Genes: FAA1

34. fatty-acid--CoA ligase (tetradecanoate), lipid particle (reversible) (No1)
   diphosphate [lipid particle] + AMP [lipid particle] + myristoyl-CoA [lipid particle] + 0.00023148 prot_O60135 [cytoplasm] -> coenzyme A [lipid particle] + ATP [lipid particle] + myristate [lipid particle]
   Genes: FAA1

35. fatty-acid--CoA ligase (hexadecanoate), lipid particle (No1)
   coenzyme A [lipid particle] + ATP [lipid particle] + palmitate [lipid particle] + 0.00023148 prot_O60135 [cytoplasm] -> diphosphate [lipid particle] + AMP [lipid particle] + palmitoyl-CoA [lipid particle]
   Genes: FAA1

36. fatty-acid--CoA ligase (hexadecanoate), lipid particle (reversible) (No1)
   diphosphate [lipid particle] + AMP [lipid particle] + palmitoyl-CoA [lipid particle] + 0.00023148 prot_O60135 [cytoplasm] -> coenzyme A [lipid particle] + ATP [lipid particle] + palmitate [lipid particle]
   Genes: FAA1

37. fatty-acid--CoA ligase (hexadecenoate), lipid particle (No1)
   coenzyme A [lipid particle] + ATP [lipid particle] + palmitoleate [lipid particle] + 0.00023148 prot_O60135 [cytoplasm] -> diphosphate [lipid particle] + AMP [lipid particle] + palmitoleoyl-CoA(4-) [lipid particle]
   Genes: FAA1

38. fatty-acid--CoA ligase (hexadecenoate), lipid particle (reversible) (No1)
   diphosphate [lipid particle] + AMP [lipid particle] + palmitoleoyl-CoA(4-) [lipid particle] + 0.00023148 prot_O60135 [cytoplasm] -> coenzyme A [lipid particle] + ATP [lipid particle] + palmitoleate [lipid particle]
   Genes: FAA1

39. fatty-acid--CoA ligase (octadecanoate), lipid particle (No1)
   coenzyme A [lipid particle] + ATP [lipid particle] + stearate [lipid particle] + 0.00023148 prot_O60135 [cytoplasm] -> diphosphate [lipid particle] + AMP [lipid particle] + stearoyl-CoA [lipid particle]
   Genes: FAA1

40. fatty-acid--CoA ligase (octadecanoate), lipid particle (reversible) (No1)
   diphosphate [lipid particle] + AMP [lipid particle] + stearoyl-CoA [lipid particle] + 0.00023148 prot_O60135 [cytoplasm] -> coenzyme A [lipid particle] + ATP [lipid particle] + stearate [lipid particle]
   Genes: FAA1

41. fatty-acid--CoA ligase (octadecenoate), lipid particle (No1)
   coenzyme A [lipid particle] + ATP [lipid particle] + oleate [lipid particle] + 0.00023148 prot_O60135 [cytoplasm] -> diphosphate [lipid particle] + AMP [lipid particle] + oleoyl-CoA [lipid particle]
   Genes: FAA1

42. fatty-acid--CoA ligase (octadecenoate), lipid particle (reversible) (No1)
   diphosphate [lipid particle] + AMP [lipid particle] + oleoyl-CoA [lipid particle] + 0.00023148 prot_O60135 [cytoplasm] -> coenzyme A [lipid particle] + ATP [lipid particle] + oleate [lipid particle]
   Genes: FAA1

Genes: IDP2, IDP3, FAA3, CTA1, ERG12, NPY1, IDP1, FAA1